Folate biosynthesis in Wenyingzhuangia fucanilytica CZ1127

Genome GCF_001697185.1 (Bacteroidota); 7 of 9 orthologous groups present.

- FolE, GTP cyclohydrolase I (COG0302; EC 3.5.4.16): AXE80_RS03150 (WP_237340625.1, 228 aa)
  GTP + H2O = 7,8-dihydroneopterin 3'-triphosphate + formate + H(+)
- NIF3, GTP cyclohydrolase II (COG0327; EC 3.5.4.16): AXE80_RS08990 (WP_068826476.1, 364 aa)
  GTP + H2O = 7,8-dihydroneopterin 3'-triphosphate + formate + H(+)
- FolB, Dihydroneopterin aldolase (COG1539; EC 4.1.2.25): AXE80_RS13990 (WP_068828455.1, 121 aa)
  7,8-dihydroneopterin = 6-hydroxymethyl-7,8-dihydropterin + glycolaldehyde
- FolK, 7,8-dihydro-6-hydroxymethylpterin-pyrophosphokinase (COG0801; EC 2.7.6.3): AXE80_RS02015 (WP_068824239.1, 169 aa)
  6-hydroxymethyl-7,8-dihydropterin + ATP = (7,8-dihydropterin-6-yl)methyl diphosphate + AMP + H(+)
- FolP, Dihydropteroate synthase (COG0294; EC 2.5.1.15): AXE80_RS10290 (WP_068828856.1, 256 aa)
  (7,8-dihydropterin-6-yl)methyl diphosphate + 4-aminobenzoate = 7,8-dihydropteroate + diphosphate
- FolC, Folylpolyglutamate synthase/Dihydrofolate synthase (COG0285; EC 6.3.2.12;EC 6.3.2.17): AXE80_RS01000 (WP_068824060.1, 410 aa)
  7,8-dihydropteroate + L-glutamate + ATP = 7,8-dihydrofolate + ADP + phosphate + H(+); (6S)-5,6,7,8-tetrahydrofolyl-(gamma-L-Glu)(n) + L-glutamate + ATP = (6S)-5,6,7,8-tetrahydrofolyl-(gamma-L-Glu)(n+1) + ADP + phosphate + H(+)
- FolA, Dihydrofolate reductase (COG0262; EC 1.5.1.3): AXE80_RS01245 (WP_068824103.1, 161 aa), AXE80_RS05750 (WP_068825302.1, 177 aa)
  (6S)-5,6,7,8-tetrahydrofolate + NADP(+) = 7,8-dihydrofolate + NADPH + H(+)
Not found in this genome: FolE2 (COG1469), PhoA (COG1785)
